Organism: Pogonomyrmex barbatus. Proteins placed by automatic annotation (unreviewed entries).

Sub-pathway: acetoacetyl-CoA from succinyl-CoA
Step 1 of 1: 3-oxoacid CoA-transferase (EC 2.8.3.5). Genes: LOC105429280 (A0A6I9WDN1)
  a 3-oxo acid + succinyl-CoA = a 3-oxoacyl-CoA + succinate [RHEA:24564]

Pathway: succinyl-CoA degradation (ketone metabolism) in Pogonomyrmex barbatus.
